Folate transport and metabolism - Candidatus Bandiella euplotis
KEGG pathway bwf04981
Organism: Candidatus Bandiella euplotis (Prokaryotes > Bacteria > Alphaproteobacteria > Bandiella)
Projected from a reference pathway through KEGG orthologs, so not all of it need apply to this organism.
Only part of this genome's gene assignments is listed here.
Class: Organismal Systems > Digestive system

Genes:
  Bandiella_00466: Serine hydroxymethyltransferase [K00600; EC 2.1.2.1]
